Solute transport > carrier-mediated transport > MFS superfamily > DHA-1 family > metal chelator transporter (ZIF/TOM)
Lolium perenne, MapMan bin assignment (PLAZA 5.0)

Identifier: 24.2.2.2.1
Parent bin: Solute transport > carrier-mediated transport > MFS superfamily > DHA-1 family

Genes assigned to this bin (10):
- V3.Lp_chr5_0G8312
- V3.Lp_chr3_0G10796
- V3.Lp_chr4_0G12966
- V3.Lp_chr5_0G8276
- V3.Lp_chr5_0G8284
- V3.Lp_chr4_0G12970
- V3.Lp_chr6_0G16550
- V3.Lp_chr3_0G10290
- V3.Lp_chr3_0G10774
- V3.Lp_chr4_0G12968
